CX3CL1
Organism: Gallus gallus

Receptors in cell-cell communication lists:
1. CX3CR1: listed by ConnectomeDB2025; inferred from the human pair; PMID 11432858, 14607932, 23125415, 9390561, 9931005
2. ITGA4: listed by ConnectomeDB2025; inferred from the human pair; PMID 23125415
3. ITGAV (Integrin alpha-V): listed by ConnectomeDB2025; inferred from the human pair; PMID 23125415, 24789099
4. ITGB1 (Integrin beta-1): listed by ConnectomeDB2025; inferred from the human pair; PMID 23125415
5. ITGB3: listed by ConnectomeDB2025; inferred from the human pair; PMID 23125415, 24789099